Type VI secretion system in Paraneptunicella aestuarii NBU2194

Genome GCF_019900845.1 (Gammaproteobacteria); 12 of 25 orthologous groups present.

- TssA, Type VI secretion system cap component TssA/VasJ/EvfE, contains ImpA_N domain (COG3515): KIH87_RS10050 (WP_232357761.1, 371 aa)
- TssB, Type VI secretion system sheath component TssB/VipA/Hcp2 (COG3516): KIH87_RS09980 (WP_232361387.1, 719 aa)
- TssC, Type VI secretion system sheath component TssC/VipB (COG3517): KIH87_RS09980 (WP_232361387.1, 719 aa)
- TssD, Type VI secretion system tube protein TssD/Hcp (COG3157): KIH87_RS09985 (WP_232361388.1, 181 aa)
- TssE, Type VI secretion system baseplate component TssE (COG3518): KIH87_RS09990 (WP_232361389.1, 139 aa)
- TssF, Type VI secretion system baseplate component TssF/VasA (COG3519): KIH87_RS09995 (WP_232361390.1, 609 aa)
- TssG, Type VI secretion system baseplate component TssG (COG3520): KIH87_RS10000 (WP_232361391.1, 371 aa)
- TssI, Type VI secretion system spike component VgrG/TssI (COG3501): KIH87_RS10005 (WP_232361392.1, 955 aa)
- TssK, Type VI secretion system baseplate component TssK/ImpJ/VasE (COG3522): KIH87_RS10035 (WP_232357758.1, 469 aa)
- TssL, Type VI secretion system membrane component TssL/VasF/DotU (COG3455): KIH87_RS10040 (WP_232357759.1, 283 aa)
- TssM, Type VI secretion system membrane component TssM/ImcF/VasK (COG3523): KIH87_RS10045 (WP_232357760.1, 1354 aa)
- Tsi6, T6SS-secreted toxin Tsi6 of the Tse6-Tsi6 toxin-antitoxin module (COG6043): KIH87_RS12675 (WP_232358234.1, 155 aa)
Not found in this genome: TssJ (COG3521), TssN (COG6047), TssO (COG6048), Fha1 (COG3456), PAAR (COG4104), TagF (COG3913), TagJ (COG4455), TagO (COG6040), Tai4 (COG6045), Tsi6 (COG6042), TsiV (COG6046), Tae4 (COG6044), VasL (COG6041)
